UMP biosynthesis via salvage pathway in Bacillus mesophilus

Class: Pyrimidine metabolism. Proteins placed by automatic annotation (unreviewed entries).

Sub-pathway: UMP from uracil
Step 1 of 1: uracil phosphoribosyltransferase (EC 2.4.2.9). Genes: upp (G4D63_14360, A0A6M0QCW1)
  UMP + diphosphate = 5-phospho-alpha-D-ribose 1-diphosphate + uracil [RHEA:13017]

Sub-pathway: UMP from uridine
Step 1 of 1: uridine/cytidine kinase (EC 2.7.1.48). Genes: udk (G4D63_08205, A0A6M0Q9K3)
  uridine + ATP = UMP + ADP + H(+) [RHEA:16825]
  cytidine + ATP = CMP + ADP + H(+) [RHEA:24674]
